Lipoprotein biosynthesis (signal peptide cleavage) in Roseibium hamelinense

Class: Protein modification. Proteins placed by automatic annotation (unreviewed entries).

Other members. Genes: lspA (JM93_02148, A0A562T1N0)
